Organism: Physcomitrium patens
Source: MapMan bin assignment (PLAZA 5.0)

Genes assigned to this bin (2):
- LOC112278726 (uncharacterized LOC112278726)
- LOC112283998 (uncharacterized LOC112283998)

MapMan bin: Photosynthesis > photophosphorylation > photosystem II > assembly > chaperone-like assembly factor (SCO2/CYO1)
Identifier: 1.1.1.3.16
Parent bin: Photosynthesis > photophosphorylation > photosystem II > assembly
